XMP biosynthesis via de novo pathway in Nocardioides euryhalodurans

Class: Purine metabolism. Proteins placed by automatic annotation (unreviewed entries).

Sub-pathway: XMP from IMP
Step 1 of 1: IMP dehydrogenase (EC 1.1.1.205). Genes: guaB (EXE57_07520, A0A4P7GJE4)
  IMP + NAD(+) + H2O = XMP + NADH + H(+) [RHEA:11708]
